A KEGG organism pathway
Organism: Brevibacillus laterosporus (Prokaryotes > Bacteria > Bacilli > Brevibacillus)
Projected from a reference pathway through KEGG orthologs, so not all of it need apply to this organism.

## Reactions
Parathion => Paraoxon. Parathion + [Reduced NADPH---hemoprotein reductase] + Oxygen <=> Paraoxon + [Oxidized NADPH---hemoprotein reductase] + Sulfur + H2O (R05259, EC 1.14.14.1). Catalysed by cytochrome P450 / NADPH-cytochrome P450 reductase: BRLA_c016970, BRLA_c023790.
Links Ferulate and Feruloyl-CoA. Ferulate + CoA + ATP <=> Feruloyl-CoA + Products of ATP breakdown (R05744, EC 6.2.1.34). Catalysed by trans-feruloyl-CoA synthase: BRLA_c026580.
Phenol => 4-Hydroxybenzoate. 4-Hydroxybenzoate <=> Phenol + CO2 (R01238, EC 4.1.1.61). Catalysed by flavin prenyltransferase: BRLA_c019130; 4-hydroxybenzoate decarboxylase subunit C: BRLA_c028220.
Gallate => 1,2,3-Trihydroxybenzene. Gallate <=> 1,2,3-Trihydroxybenzene + CO2 (R03247, EC 4.1.1.59). Catalysed by gallate decarboxylase subunit D: BRLA_c040260.
3-Hydroxy-5-oxohexanoate => 3-Hydroxy-5-oxohexanoyl-CoA. 3-Hydroxy-5-oxohexanoate + Acetyl-CoA <=> 3-Hydroxy-5-oxohexanoyl-CoA + Acetate (R07832, EC 2.8.3.8). Catalysed by acetate CoA/acetoacetate CoA-transferase alpha subunit: BRLA_c014530; acetate CoA/acetoacetate CoA-transferase beta subunit: BRLA_c014540.

The pathway described above: Aminobenzoate degradation - Brevibacillus laterosporus
KEGG pathway blr00627
Class: Metabolism > Xenobiotics biodegradation and metabolism
